Glycerol degradation via glycerol kinase pathway in Xylaria grammica

Class: Polyol metabolism. Proteins placed by automatic annotation (unreviewed entries).

Other members. Genes: EKO27_g8383 (A0A439CWX0)
